Spermidine biosynthesis in Streptomyces roseirectus

Class: Amine and polyamine biosynthesis. Proteins placed by automatic annotation (unreviewed entries).

Sub-pathway: spermidine from putrescine
Step 1 of 1: spermidine synthase (EC 2.5.1.16). Genes: speE (IAG44_18545, A0A7H0IEM7)
  S-adenosyl 3-(methylsulfanyl)propylamine + putrescine = S-methyl-5'-thioadenosine + spermidine + H(+) [RHEA:12721]
